Triacylglycerol biosynthesis in Arenimonas malthae CC-JY-1

Class: Glycerolipid metabolism. Proteins placed by automatic annotation (unreviewed entries).

Member: diacylglycerol O-acyltransferase (EC 2.3.1.20). Genes: N790_00925 (A0A091BBF8)
  an acyl-CoA + a 1,2-diacyl-sn-glycerol = a triacyl-sn-glycerol + CoA [RHEA:10868]
